# Protein translocation > nucleus > nucleocytoplasmic transport > nuclear pore complex (NPC) > inner ring

Organism: Eucalyptus grandis
Source: MapMan bin assignment (PLAZA 5.0)

Protein translocation > nucleus > nucleocytoplasmic transport > nuclear pore complex (NPC) > inner ring > scaffold nucleoporin (NUP205) (1):
LOC104438536

Protein translocation > nucleus > nucleocytoplasmic transport > nuclear pore complex (NPC) > inner ring > scaffold nucleoporin (NUP188) (1):
- LOC104418917 (uncharacterized LOC104418917)

Protein translocation > nucleus > nucleocytoplasmic transport > nuclear pore complex (NPC) > inner ring > scaffold nucleoporin (NUP155) (1):
LOC104453659

Protein translocation > nucleus > nucleocytoplasmic transport > nuclear pore complex (NPC) > inner ring > scaffold nucleoporin (CPR5) (1):
LOC104417806

Identifier: 23.5.1.1.2
Parent bin: Protein translocation > nucleus > nucleocytoplasmic transport > nuclear pore complex (NPC)
Child terms with annotated genes: Protein translocation > nucleus > nucleocytoplasmic transport > nuclear pore complex (NPC) > inner ring > scaffold nucleoporin (NUP205) (1); Protein translocation > nucleus > nucleocytoplasmic transport > nuclear pore complex (NPC) > inner ring > scaffold nucleoporin (NUP188) (1); Protein translocation > nucleus > nucleocytoplasmic transport > nuclear pore complex (NPC) > inner ring > scaffold nucleoporin (NUP155) (1); Protein translocation > nucleus > nucleocytoplasmic transport > nuclear pore complex (NPC) > inner ring > scaffold nucleoporin (CPR5) (1)
